Fatty acid degradation - Cellulomonas dongxiuzhuiae
KEGG pathway cdon00071
Organism: Cellulomonas dongxiuzhuiae (Prokaryotes > Bacteria > Actinomycetota > Cellulomonas)
Genes are placed on KEGG's reference pathway by orthology. The organism may not use every step.
Only part of this genome's gene assignments is listed here.
Class: Metabolism > Lipid metabolism

## beta-Oxidation (module M00087, partly present)
1) Palmitoyl-CoA => trans-Hexadec-2-enoyl-CoA. Palmitoyl-CoA + FAD <=> trans-Hexadec-2-enoyl-CoA + FADH2 (R01279, EC 1.3.3.6). Catalysed by acyl-CoA oxidase: KKR89_14630.
2) trans-Hexadec-2-enoyl-CoA <=> (S)-3-Hydroxyhexadecanoyl-CoA. Reaction R04738.
3) (S)-3-Hydroxyhexadecanoyl-CoA <=> 3-Oxopalmitoyl-CoA. Reaction R04737.
4) 3-Oxopalmitoyl-CoA <=> Tetradecanoyl-CoA + Acetyl-CoA. Tetradecanoyl-CoA + Acetyl-CoA <=> CoA + 3-Oxopalmitoyl-CoA (R03991, EC 2.3.1.16). Catalysed by acetyl-CoA acyltransferase: KKR89_08435.
5) Tetradecanoyl-CoA => trans-Tetradec-2-enoyl-CoA. Tetradecanoyl-CoA + FAD <=> trans-Tetradec-2-enoyl-CoA + FADH2 (R03990, EC 1.3.3.6). Catalysed by acyl-CoA oxidase: KKR89_14630.
6) trans-Tetradec-2-enoyl-CoA <=> (S)-3-Hydroxytetradecanoyl-CoA. Reaction R04740.
7) (S)-3-Hydroxytetradecanoyl-CoA <=> 3-Oxotetradecanoyl-CoA. Reaction R04739.
8) 3-Oxotetradecanoyl-CoA <=> Lauroyl-CoA + Acetyl-CoA. Lauroyl-CoA + Acetyl-CoA <=> CoA + 3-Oxotetradecanoyl-CoA (R03858, EC 2.3.1.16). Catalysed by acetyl-CoA acyltransferase: KKR89_08435.
9) Lauroyl-CoA => 2-trans-Dodecenoyl-CoA. Lauroyl-CoA + FAD <=> 2-trans-Dodecenoyl-CoA + FADH2 (R03857, EC 1.3.3.6). Catalysed by acyl-CoA oxidase: KKR89_14630.
10) 2-trans-Dodecenoyl-CoA <=> (S)-3-Hydroxydodecanoyl-CoA. Reaction R04170.
11) (S)-3-Hydroxydodecanoyl-CoA <=> 3-Oxododecanoyl-CoA. Reaction R04741.
12) 3-Oxododecanoyl-CoA <=> Decanoyl-CoA + Acetyl-CoA. Decanoyl-CoA + Acetyl-CoA <=> CoA + 3-Oxododecanoyl-CoA (R04742, EC 2.3.1.16). Catalysed by acetyl-CoA acyltransferase: KKR89_08435.
13) Decanoyl-CoA => trans-Dec-2-enoyl-CoA. Decanoyl-CoA + FAD <=> trans-Dec-2-enoyl-CoA + FADH2 (R04754, EC 1.3.3.6). Catalysed by acyl-CoA oxidase: KKR89_14630.
14) trans-Dec-2-enoyl-CoA <=> (S)-Hydroxydecanoyl-CoA. Reaction R04744.
15) (S)-Hydroxydecanoyl-CoA <=> 3-Oxodecanoyl-CoA. Reaction R04743.
16) 3-Oxodecanoyl-CoA <=> Octanoyl-CoA + Acetyl-CoA. Octanoyl-CoA + Acetyl-CoA <=> CoA + 3-Oxodecanoyl-CoA (R03778, EC 2.3.1.16). Catalysed by acetyl-CoA acyltransferase: KKR89_08435.
17) Octanoyl-CoA => trans-Oct-2-enoyl-CoA. Octanoyl-CoA + FAD <=> trans-Oct-2-enoyl-CoA + FADH2 (R03777, EC 1.3.3.6). Catalysed by acyl-CoA oxidase: KKR89_14630.
18) trans-Oct-2-enoyl-CoA <=> (S)-3-Hydroxyoctanoyl-CoA. Reaction R04746.
19) (S)-3-Hydroxyoctanoyl-CoA <=> 3-Oxooctanoyl-CoA. Reaction R04745.
20) 3-Oxooctanoyl-CoA <=> Hexanoyl-CoA + Acetyl-CoA. Hexanoyl-CoA + Acetyl-CoA <=> CoA + 3-Oxooctanoyl-CoA (R04747, EC 2.3.1.16). Catalysed by acetyl-CoA acyltransferase: KKR89_08435.
21) Hexanoyl-CoA => trans-Hex-2-enoyl-CoA. Hexanoyl-CoA + FAD <=> trans-Hex-2-enoyl-CoA + FADH2 (R04751, EC 1.3.3.6). Catalysed by acyl-CoA oxidase: KKR89_14630.
22) trans-Hex-2-enoyl-CoA <=> (S)-Hydroxyhexanoyl-CoA. Reaction R04749.
23) (S)-Hydroxyhexanoyl-CoA <=> 3-Oxohexanoyl-CoA. Reaction R04748.
24) 3-Oxohexanoyl-CoA <=> Butanoyl-CoA + Acetyl-CoA. Acetyl-CoA + Butanoyl-CoA <=> CoA + 3-Oxohexanoyl-CoA (R01177, EC 2.3.1.16, 2.3.1.9). Catalysed by acetyl-CoA C-acetyltransferase: KKR89_14640; acetyl-CoA acyltransferase: KKR89_08435.
25) Butanoyl-CoA => Crotonoyl-CoA. Butanoyl-CoA + FAD <=> FADH2 + Crotonoyl-CoA (R01175, EC 1.3.3.6). Catalysed by acyl-CoA oxidase: KKR89_14630.
26) Crotonoyl-CoA <=> (S)-3-Hydroxybutanoyl-CoA. Reaction R03026.
27) (S)-3-Hydroxybutanoyl-CoA <=> Acetoacetyl-CoA. Reaction R01975.
28) Acetoacetyl-CoA <=> Acetyl-CoA. 2 Acetyl-CoA <=> CoA + Acetoacetyl-CoA (R00238, EC 2.3.1.16, 2.3.1.9). Catalysed by acetyl-CoA C-acetyltransferase: KKR89_14640; acetyl-CoA acyltransferase: KKR89_08435.

## Further reactions
Hexadecanoic acid <=> Palmitoyl-CoA. ATP + Hexadecanoic acid + CoA <=> AMP + Palmitoyl-CoA + Diphosphate (R01280, EC 6.2.1.3). Catalysed by long-chain-fatty-acid---CoA ligase: KKR89_05760, KKR89_06865, KKR89_10485.
Primary alcohol <=> Aldehyde. Primary alcohol + NAD+ <=> Aldehyde + NADH + H+ (R00623, EC 1.1.1.1). Catalysed by acetaldehyde dehydrogenase / alcohol dehydrogenase: adhE (KKR89_05115).
Oxidized rubredoxin => Reduced rubredoxin. 2 Reduced rubredoxin + NAD+ + H+ <=> 2 Oxidized rubredoxin + NADH (R02000, EC 1.18.1.3). Catalysed by 3-phenylpropionate/trans-cinnamate dioxygenase ferredoxin reductase component: KKR89_12585.

## Modules complete in this genome
beta-Oxidation, acyl-CoA synthesis (M00086)
